Pathway: Teichoic acid biosynthesis - Treponema pedis
KEGG pathway tped00552
Organism: Treponema pedis (Prokaryotes > Bacteria > Spirochaetota > Treponema)
The steps and any description are KEGG's general ones. This genome's genes are matched to them by orthology.
Class: Metabolism > Glycan biosynthesis and metabolism

## Reactions
* CDP-choline + (FucNAc4N)1 (GalNAc)2 (Glc)1 (Rib-ol)1 (P)1 (PP-Und)1 => (Cho)1 (FucNAc4N)1 (GalNAc)2 (Glc)1 (Rib-ol)1 (P)2 (PP-Und)1. CDP-choline + G13199 <=> CMP + G13200 (R12821, EC 2.7.8.-). Catalysed by lipopolysaccharide cholinephosphotransferase: TPE_0211.
* di-trans,poly-cis-Undecaprenyl diphosphate => di-trans,poly-cis-Undecaprenyl phosphate. di-trans,poly-cis-Undecaprenyl diphosphate + H2O <=> di-trans,poly-cis-Undecaprenyl phosphate + Orthophosphate (R05627, EC 3.6.1.27). Catalysed by undecaprenyl-diphosphatase: uppP (TPE_0813).
* UDP-N-acetyl-D-glucosamine + di-trans,poly-cis-Undecaprenyl phosphate => N-Acetyl-alpha-D-glucosaminyl-diphospho-ditrans,octacis-undecaprenol. UDP-N-acetyl-D-glucosamine + di-trans,poly-cis-Undecaprenyl phosphate <=> N-Acetyl-alpha-D-glucosaminyl-diphospho-ditrans,octacis-undecaprenol + UMP (R12859, EC 2.7.8.33). Catalysed by UDP-GlcNAc:undecaprenyl-phosphate/decaprenyl-phosphate GlcNAc-1-phosphate transferase: TPE_0568.
* N-Acetyl-alpha-D-glucosaminyl-diphospho-ditrans,octacis-undecaprenol + UDP-N-acetyl-D-mannosamine => N-Acetyl-beta-D-mannosaminyl-(1->4)-N-acetyl-alpha-D-glucosaminyl-diphospho-ditrans,octacis-undecaprenol. UDP-N-acetyl-D-mannosamine + N-Acetyl-alpha-D-glucosaminyl-diphospho-ditrans,octacis-undecaprenol <=> N-Acetyl-beta-D-mannosaminyl-(1->4)-N-acetyl-alpha-D-glucosaminyl-diphospho-ditrans,octacis-undecaprenol + UDP (R06129, EC 2.4.1.187). Catalysed by N-acetylglucosaminyldiphosphoundecaprenol N-acetyl-beta-D-mannosaminyltransferase: TPE_1678.
